Protein homeostasis > protein quality control > smallHsp holdase chaperone activities > class-PX protein
Solanum lycopersicum, MapMan bin assignment (MapMan store resource 539)

Identifier: 19.1.8.10
Parent bin: Protein homeostasis > protein quality control > smallHsp holdase chaperone activities

Genes assigned to this bin (1):
- LOC101268271 (15.7 kDa heat shock protein, peroxisomal)
